Organism: Triticum dicoccoides

Inferred computationally, by protein orthology, from the curated rice pathway; names of forms and residue numbers follow that pathway's proteins.

Steps, following the curated links (steps without a link are placed after those that make their inputs):

Step 1. 4,4-dimethyl-5alpha-cholesta-8,24-dien-3-beta-ol+NAD(P)H+O2->4alpha-hydroxymethyl-4beta-methyl-5alpha-cholesta-8,24-dien-3beta-ol+NAD(P)++H2O
Reaction: 4,4-dimethyl-5alpha-cholesta-8,24-dien-3-beta-ol + NAD(P)H + O2 => 4alpha-hydroxymethyl-4beta-methyl-5alpha-cholesta-8,24-dien-3beta-ol + NAD(P)+ + H2O
Takes place in: cytosol
Where:
  NAD(P)H = any of NADH, NADPH
  NAD(P)+ = any of NAD+, NADP+
Followed by: step 2

Step 2. 4alpha-hydroxymethyl-4beta-methyl-5alpha-cholesta-8,24-dien-3beta-ol+NAD(P)H+O2->4alpha-formyl-4beta-methyl-5alpha-cholesta-8,24-dien-3beta-ol+NAD(P)++H2O
Reaction: 4alpha-hydroxymethyl-4beta-methyl-5alpha-cholesta-8,24-dien-3beta-ol + O2 + NAD(P)H => 4alpha-formyl-4beta-methyl-5alpha-cholesta-8,24-dien-3beta-ol + NAD(P)+ + 2 H2O
Takes place in: cytosol
Followed by: step 3

Step 3. 4alpha-formyl-4beta-methyl-5alpha-cholesta-8,24-dien-3beta-ol+NAD(P)H+O2->4alpha-carboxy-4beta-methyl-5alpha-cholesta-8,24-dien-3beta-ol+NAD(P)++H2O
Reaction: 4alpha-formyl-4beta-methyl-5alpha-cholesta-8,24-dien-3beta-ol + NAD(P)H + O2 => 4alpha-carboxy-4beta-methyl-5alpha-cholesta-8,24-dien-3beta-ol + NAD(P)+ + H2O
Takes place in: cytosol
Catalyst: Homologues of fatty acid hydroxylase (LOC_OS11G48020.1), C-4 methylsterol oxidase activity (EC 1.14.18.9)
Where:
  Homologues of fatty acid hydroxylase (LOC_OS11G48020.1) = any of LOC119286129, LOC119295701

Step 4. 4-alpha-methyl zymosterol+NAD(P)H+O2->4alpha-hydroxymethyl-5alpha-cholesta-8,24-dien-3beta-ol+NAD(P)++H2O
Reaction: 4-alpha-methyl zymosterol + NAD(P)H + O2 => 4alpha-hydroxymethyl-5alpha-cholesta-8,24-dien-3beta-ol + NAD(P)+ + H2O
Takes place in: cytosol
Followed by: step 5

Step 5. 4alpha-hydroxymethyl-5alpha-cholesta-8,24-dien-3beta-ol+NAD(P)H+O2->4alpha-formyl-5alpha-cholesta-8,24-dien-3beta-ol+NAD(P)++H2O
Reaction: 4alpha-hydroxymethyl-5alpha-cholesta-8,24-dien-3beta-ol + NAD(P)H + O2 => 4alpha-formyl-5alpha-cholesta-8,24-dien-3beta-ol + NAD(P)+ + 2 H2O
Takes place in: cytosol
Followed by: step 6

Step 6. 4alpha-formyl-5alpha-cholesta-8,24-dien-3beta-ol+NAD(P)H+O2->4alpha-carboxy-5alpha-cholesta-8,24-dien-3beta-ol+NAD(P)++H2O
Reaction: 4alpha-formyl-5alpha-cholesta-8,24-dien-3beta-ol + NAD(P)H + O2 => 4alpha-carboxy-5alpha-cholesta-8,24-dien-3beta-ol + NAD(P)+ + H2O
Takes place in: cytosol

Step 7. Farnesyl-diphosphate farnesyltransferase
Reaction: FAPP => PPi + PSQPP
Takes place in: cytosol
Catalyst: Homologues of squalene synthetase (LOC_OS03G59040.1), obsolete farnesyl-diphosphate farnesyltransferase activity (EC 2.5.1.21)
Where:
  FAPP = 2-trans,6-trans-farnesyl diphosphate(3-)
  PSQPP = presqualene diphosphate
  Homologues of squalene synthetase (LOC_OS03G59040.1) = any of LOC119312351, TRIDC5AG065150
Followed by: step 8

Step 8. presqualene diphosphate+NAD(P)H->squalene+NAD(P)++diphosphate
Reaction: PSQPP + NAD(P)H => SQNE + NAD(P)+ + PPi
Takes place in: cytosol
Catalyst: Homologues of squalene synthetase (LOC_OS03G59040.1), obsolete farnesyl-diphosphate farnesyltransferase activity (EC 2.5.1.21)
Where:
  SQNE = squalene

Step 9. zymosterol->5alpha-cholesta-7,24-dien-3beta-ol
Reaction: ZSOL => 5alpha-cholesta-7,24-dien-3beta-ol
Takes place in: cytosol
Catalyst: Homologues of 3-beta-hydroxysteroid-Delta-isomerase (LOC_OS01G01369.1), cholestenol delta-isomerase activity (EC 5.3.3.5)
Where:
  ZSOL = zymosterol
  Homologues of 3-beta-hydroxysteroid-Delta-isomerase (LOC_OS01G01369.1) = any of LOC119267007, LOC119274819

Participating genes (6): LOC119267007, LOC119274819, LOC119286129, LOC119295701, LOC119312351, TRIDC5AG065150

Pathway: Cholesterol biosynthesis I
Plant Reactome R-TDI-1119559; GO: obsolete cholesterol biosynthetic process via lathosterol (GO:0033490)

Part of: Fatty acid and lipid metabolism